Transport, extracellular in Chitinophaga sancti DSM 784
Subsystem of EMBL GEMs Chitinophaga sancti DSM 784, a genome-scale metabolic model of Chitinophaga sancti DSM 784. It holds 41 reactions and 20 genes.
The model file names no subsystems; reactions are grouped by the subsystem or pathway that their identifiers have in BiGG, VMH, KEGG or MetaCyc, so a group may be only a fragment of its pathway.

- Acetaldehyde [extracellular space] <-> Acetaldehyde [cytosol]. Acetaldehyde reversible transport, spontaneous (no gene).
- L-Arginine [extracellular space] + H+ [extracellular space] -> L-Arginine [cytosol] + H+ [cytosol]. L arganine reversible transport via proton symport, encoded by WP_072356939.1.
- L-Arginine [extracellular space] <-> L-Arginine [cytosol]. ARGtiDF, encoded by WP_072360652.1.
- L-Aspartate [extracellular space] + 2 H+ [extracellular space] -> L-Aspartate [cytosol] + 2 H+ [cytosol]. Aspartate transport via proton symport (2 H), encoded by WP_072357855.1.
- Benzoate [extracellular space] <-> Benzoate [cytosol]. Benzoate transport (diffusion), spontaneous (no gene).
- CO2 [extracellular space] <-> CO2 [cytosol]. CO2 transporter via diffusion, spontaneous (no gene).
- Deoxyadenosine [extracellular space] + H+ [extracellular space] -> Deoxyadenosine [cytosol] + H+ [cytosol]. Deoxyadenosine transport in via proton symport, encoded by WP_072357361.1.
- Deoxycytidine [extracellular space] + H+ [extracellular space] -> Deoxycytidine [cytosol] + H+ [cytosol]. Deoxycytidine transport in via proton symport, encoded by WP_072357361.1.
- ATP [cytosol] + H2O [cytosol] + Deoxyribose [extracellular space] -> ADP [cytosol] + H+ [cytosol] + Phosphate [cytosol] + Deoxyribose [cytosol]. Deoxyribose transport via ABC system, no gene assigned.
- Deoxyuridine [extracellular space] + H+ [extracellular space] -> Deoxyuridine [cytosol] + H+ [cytosol]. Deoxyuridine transport in via proton symport, encoded by WP_072357361.1.
- L-Fucose [extracellular space] + H+ [extracellular space] <-> L-Fucose [cytosol] + H+ [cytosol]. L-fucose transport via proton symport, encoded by WP_072359803.1.
- Fumarate [extracellular space] + 2 H+ [extracellular space] -> Fumarate [cytosol] + 2 H+ [cytosol]. Fumarate transport via proton symport (2 H), encoded by WP_072357855.1.
- D-Glucose [extracellular space] + H+ [extracellular space] -> D-Glucose [cytosol] + H+ [cytosol]. D-glucose transport in via proton symport, encoded by WP_072364553.1.
- D-Glyceraldehyde [extracellular space] <-> D-Glyceraldehyde [cytosol]. Glyceraldehyde facilitated diffusion, encoded by WP_072363808.1.
- Glycolate [extracellular space] + H+ [extracellular space] <-> Glycolate [cytosol] + H+ [cytosol]. Glycolate transport via proton symport, reversible, no gene assigned.
- Glycerol [cytosol] <-> Glycerol [extracellular space]. Glycerol transport via channel, encoded by WP_072363808.1.
- Reduced glutathione [extracellular space] -> Reduced glutathione [cytosol]. Glutathione transport, no gene assigned.
- H2O [extracellular space] <-> H2O [cytosol]. H2O transport via diffusion, spontaneous (no gene).
- Hydrogen sulfide [extracellular space] <-> Hydrogen sulfide [cytosol]. H2St, spontaneous (no gene).
- H+ [extracellular space] + L-Idonate [extracellular space] <-> H+ [cytosol] + L-Idonate [cytosol]. L-idonate transport via proton symport, reversible (EC 3.6.3), encoded by WP_072359186.1.
- H+ [extracellular space] + Potassium [extracellular space] -> H+ [cytosol] + Potassium [cytosol]. Potassium reversible transport  via proton symport, encoded by WP_072359160.1 or WP_072363474.1.
- H+ [extracellular space] + Lactose [extracellular space] <-> H+ [cytosol] + Lactose [cytosol]. Lactose transport via proton symport, no gene assigned.
- L-Lysine [extracellular space] <-> L-Lysine [cytosol]. LYStiDF, encoded by WP_072360652.1.
- 2 H+ [extracellular space] + L-Malate [extracellular space] -> 2 H+ [cytosol] + L-Malate [cytosol]. Malate transport via proton symport (2 H), encoded by WP_072357855.1.
- Sodium [cytosol] + H+ [extracellular space] -> H+ [cytosol] + Sodium [extracellular space]. Sodium proton antiporter  HNA is 11, encoded by WP_072363074.1 or WP_072364336.1.
- Ammonium [extracellular space] <-> Ammonium [cytosol]. Ammonia reversible transport, encoded by WP_072358638.1 (can also be spontaneous).
- NMN [extracellular space] -> NMN [cytosol]. NMN permease, encoded by WP_072362061.1.
- Nitric oxide [extracellular space] <-> Nitric oxide [cytosol]. NO transport (diffusion), no gene assigned.
- O2 [extracellular space] <-> O2 [cytosol]. O2 transport  diffusion, spontaneous (no gene).
- H+ [extracellular space] + Phosphate [extracellular space] <-> H+ [cytosol] + Phosphate [cytosol]. Phosphate reversible transport via symport, encoded by WP_072364255.1.
- H+ [extracellular space] + (R)-Pantothenate [extracellular space] <-> H+ [cytosol] + (R)-Pantothenate [cytosol]. Pantothenate reversible transport via proton symport, encoded by WP_072357604.1.
- H+ [extracellular space] + L-Proline [extracellular space] <-> H+ [cytosol] + L-Proline [cytosol]. L proline reversible transport via proton symport, encoded by WP_072357128.1.
- Spermidine [cytosol] + H+ [extracellular space] -> H+ [cytosol] + Spermidine [extracellular space]. Spermidine transport out via proton antiport, encoded by WP_072362154.1.
- 2 H+ [extracellular space] + Succinate [extracellular space] -> 2 H+ [cytosol] + Succinate [cytosol]. Succinate transport via proton symport (2 H), encoded by WP_072357855.1.
- H+ [extracellular space] + Succinate [extracellular space] <-> H+ [cytosol] + Succinate [cytosol]. Succinate transport via proton symport, encoded by WP_072366004.1.
- H+ [extracellular space] + Thiamin [extracellular space] -> H+ [cytosol] + Thiamin [cytosol]. Thiamine transport in via proton symport, no gene assigned.
- Urea [extracellular space] <-> Urea [cytosol]. Urea transport via facilitate diffusion, encoded by WP_072363808.1.
- H+ [extracellular space] + Uridine [extracellular space] -> H+ [cytosol] + Uridine [cytosol]. Uridine transport in via proton symport, encoded by WP_072357361.1.
- H+ [extracellular space] + Xanthosine [extracellular space] <-> H+ [cytosol] + Xanthosine [cytosol]. Xanthosine transport in via proton symport, no gene assigned.
- Ornithine [extracellular space] <-> Ornithine [cytosol]. Ornithine transport via diffusion, encoded by WP_072360652.1.
- Ornithine [cytosol] + Putrescine [extracellular space] <-> Putrescine [cytosol] + Ornithine [extracellular space]. Putrescine/ornithine antiporter, encoded by WP_072360756.1.

Genes: WP_072356939.1, WP_072360652.1, WP_072357855.1, WP_072357361.1, WP_072359803.1, WP_072364553.1, WP_072363808.1, WP_072359186.1, WP_072359160.1, WP_072363474.1, WP_072363074.1, WP_072364336.1, WP_072358638.1, WP_072362061.1, WP_072364255.1, WP_072357604.1, WP_072357128.1, WP_072360756.1, WP_072362154.1, WP_072366004.1